One subsystem of ecModel (Yeast-Species-GEMs, ec_Naumovozyma_castellii_GEM), a genome-scale metabolic model of Naumovozyma castellii: 13 reactions and 14 genes.

1. 5-methyltetrahydropteroyltriglutamate-homocysteine S-methyltransferase, EC 2.1.1.14
   5-methyltetrahydropteroyltri-L-glutamic acid + L-homocysteine → L-methionine + tetrahydropteroyltri-L-glutamic acid  (cytoplasm)
   Genes: MET6 [G0V939_NAUCC]

2. methionyl-tRNA synthetase, EC 6.1.1.10
   ATP + L-methionine + tRNA(Met) → AMP + diphosphate + Met-tRNA(Met)  (cytoplasm)
   Genes: MES1 [G0VGT4_NAUCC]

3. methionine synthase, EC 2.1.1.14
   5-methyltetrahydrofolate + L-homocysteine → H+ + L-methionine + THF  (cytoplasm)
   Genes: MET6 [G0V939_NAUCC]

4. methionyl-tRNA synthetase, EC 6.1.1.10
   ATP + L-methionine + tRNA(Met) → AMP + diphosphate + Met-tRNA(Met)  (mitochondrion)
   Genes: MSM1 [G0V708_NAUCC]

5. thioredoxin reductase (NADPH), EC 1.8.1.9
   H+ + NADPH + TRX1 disulphide → NADP(+) + TRX1  (cytoplasm)
   Genes: (TRR1 [YDR353W] and TRX2 [G0V745_NAUCC]) or (TRR1 [YDR353W] and TRX1 [YLR043C]) or TRR1 [YDR353W]

6. sulfate adenylyltransferase (No1)
   ATP + H+ + sulphate + 0.00018643 prot_G0VDX4 → 5'-adenylyl sulfate + diphosphate  (cytoplasm)
   Genes: MET3 [G0VDX4_NAUCC]

7. thioredoxin reductase (NADPH) (arm)
   H+ + NADPH + TRX1 disulphide → pmet_r_1039  (mitochondrion)
   Genes: (TRX3 [G0VER9_NAUCC] and TRR2 [G0VJ29_NAUCC]) or (TRX3 [G0VER9_NAUCC] and GLR1 [G0VCH6_NAUCC])

8. thioredoxin reductase (NADPH) (No1)
   pmet_r_1039 [mitochondrion] + 8.3417e-06 prot_G0VER9 [cytoplasm] + 8.3417e-06 prot_G0VJ29 [cytoplasm] → NADP(+) [mitochondrion] + TRX1 [mitochondrion]
   Genes: TRX3 [G0VER9_NAUCC] and TRR2 [G0VJ29_NAUCC]

9. thioredoxin reductase (NADPH) (No2)
   3.0864e-07 prot_G0VCH6 [cytoplasm] + pmet_r_1039 [mitochondrion] + 3.0864e-07 prot_G0VER9 [cytoplasm] → NADP(+) [mitochondrion] + TRX1 [mitochondrion]
   Genes: TRX3 [G0VER9_NAUCC] and GLR1 [G0VCH6_NAUCC]

10. cystathionine g-lyase, EC 4.4.1.1
   H2O + L-cystathionine → 2-oxobutanoate + ammonium + L-cysteine  (cytoplasm)
   Genes: CYS3 [G0VGL5_NAUCC]

11. cystathionine gamma-synthase, EC 2.5.1.48
   L-cysteine + O-acetyl-L-homoserine → acetate + H+ + L-cystathionine  (cytoplasm)
   Genes: STR2 [YJR130C]

12. O-succinylhomoserine lyase (L-cysteine) (reversible), EC 4.4.1.1
   H+ + L-cystathionine + succinate → L-cysteine + O-succinyl-L-homoserine  (cytoplasm)
   Genes: YLL058W or YML082W [G0V6U0_NAUCC] or CYS3 [G0VGL5_NAUCC]

13. O-succinylhomoserine lyase (L-cysteine), EC 4.4.1.1
   L-cysteine + O-succinyl-L-homoserine → H+ + L-cystathionine + succinate  (cytoplasm)
   Genes: YLL058W or YML082W [G0V6U0_NAUCC] or CYS3 [G0VGL5_NAUCC]

Genes: MET6, CYS3, STR2, MES1, MSM1, YLL058W, YML082W, TRR1, TRX2, TRX1, MET3, TRX3, TRR2, GLR1

Subsystem: Selenocompound metabolism